L-lysine biosynthesis via AAA pathway in Hymenobacter taeanensis

Class: Amino-acid biosynthesis. Proteins placed by automatic annotation (unreviewed entries).

Sub-pathway: L-lysine from L-alpha-aminoadipate (fungal route)
Step 3 of 3: saccharopine dehydrogenase (NAD(+), L-lysine-forming) (EC 1.5.1.7). Genes: HMJ29_05600 (A0A6M6BF16)
  L-saccharopine + NAD(+) + H2O = L-lysine + 2-oxoglutarate + NADH + H(+) [RHEA:12440]
